NAD metabolism in Enterococcus faecalis ERR2230117
Subsystem of AGORA2 Enterococcus faecalis ERR2230117, a genome-scale metabolic model of Enterococcus faecalis ERR2230117, version 2.01. It holds 11 reactions and 9 genes.

1. NAD Kinase, EC 2.7.1.23
   ATP + NAD+ -> ADP + H+ + NADP+  (cytosol)
   Genes: ERR2230117.contigs.RAST.CDS.1727

2. NAD kinase (dTTP), EC 2.7.1.23
   dTTP + NAD+ -> dTDP + H+ + NADP+  (cytosol)
   Genes: ERR2230117.contigs.RAST.CDS.1727

3. NADH peroxidase
   Hydrogen peroxide + H+ + NADH -> 2 H2O + NAD+  (cytosol)
   Genes: ERR2230117.contigs.RAST.CDS.780

4. Purine-Nucleoside Phosphorylase, EC 2.4.2.-, 2.4.2.1
   phosphate + N-Ribosylnicotinamide <-> H+ + Nicotinamide + alpha-D-Ribose 1-phosphate  (cytosol)
   Genes: (ERR2230117.contigs.RAST.CDS.217 or ERR2230117.contigs.RAST.CDS.216) or ERR2230117.contigs.RAST.CDS.216

5. nicotinamidase, EC 3.5.1.19
   H2O + Nicotinamide -> Nicotinate + Ammonium  (cytosol)
   Genes: ERR2230117.contigs.RAST.CDS.1057

6. NAPRTase, EC 2.4.2.11
   H+ + Nicotinate + 5-Phospho-alpha-D-ribose 1-diphosphate -> Nicotinate D-ribonucleotide + Diphosphate  (cytosol)
   Genes: ERR2230117.contigs.RAST.CDS.1688

7. Nicotinate-Nucleotide Adenylyltransferase, EC 2.7.7.1, 2.7.7.18
   ATP + H+ + Nicotinate D-ribonucleotide -> Deamino-NAD+ + Diphosphate  (cytosol)
   Genes: ERR2230117.contigs.RAST.CDS.370

8. NAD synthase (nh3), EC 6.3.1.5, 6.3.5.1
   ATP + Deamino-NAD+ + Ammonium -> AMP + H+ + NAD+ + Diphosphate  (cytosol)
   Genes: ERR2230117.contigs.RAST.CDS.1687

9. Nicotinate-nucleotide dimethylbenzimidazole phosphoribosyltransferase, EC 2.4.2.21
   5,6-Dimethylbenzimidazole + Nicotinate D-ribonucleotide -> N1-(5-Phospho-alpha-D-ribosyl)-5,6-dimethylbenzimidazole + H+ + Nicotinate  (cytosol)

10. nucleotide phosphatase, EC 2.4.2.1
   H+ + Nicotinate + alpha-D-Ribose 1-phosphate <-> Nicotinate D-ribonucleoside + phosphate  (cytosol)
   Genes: ERR2230117.contigs.RAST.CDS.216 or ERR2230117.contigs.RAST.CDS.217

11. Nicotinate D-Ribonucleotide Phosphohydrolase, EC 3.1.3.-, 3.1.3.5
   H2O + Nicotinate D-ribonucleotide -> Nicotinate D-ribonucleoside + phosphate  (cytosol)
   Genes: ERR2230117.contigs.RAST.CDS.600

Genes: ERR2230117.contigs.RAST.CDS.1727, ERR2230117.contigs.RAST.CDS.1687, ERR2230117.contigs.RAST.CDS.1688, ERR2230117.contigs.RAST.CDS.1057, ERR2230117.contigs.RAST.CDS.370, ERR2230117.contigs.RAST.CDS.216, ERR2230117.contigs.RAST.CDS.217, ERR2230117.contigs.RAST.CDS.780, ERR2230117.contigs.RAST.CDS.600